Organism: Aspergillus homomorphus CBS 101889. Proteins placed by automatic annotation (unreviewed entries).

Other members. Genes: BO97DRAFT_404023 (A0A395I3W9)

Pathway: pyridoxal 5'-phosphate salvage (cofactor metabolism) in Aspergillus homomorphus CBS 101889.
